phytate degradation II in Saccharina japonica
Subsystem of 16bestgem Saccharina japonica, a genome-scale metabolic model of Saccharina japonica. It holds 8 reactions and 1 gene.

reaction | equation | compartment | EC | gene rule | PMID
6-phytase | phytate + H2O → D-myo-inositol (1,2,3,4,5)-pentakisphosphate + phosphate | cytosol | - | SJ09890 | -
RXN-7301 | D-myo-inositol (1,2,3,4,5)-pentakisphosphate + H2O → D-myo-inositol (1,2,3,4) tetrakisphosphate + phosphate | cytosol | - | SJ09890 | -
RXN-7302 | D-myo-inositol (1,2,3,4) tetrakisphosphate + H2O → D-myo-inositol (1,2,3) trisphosphate + phosphate | cytosol | - | SJ09890 | -
RXN-7250 | D-myo-inositol (1,2,3) trisphosphate + H2O → D-myo-inositol (1,2) bisphosphate + phosphate | cytosol | - | SJ09890 | -
RXN-7246 | D-myo-inositol (1,2) bisphosphate + H2O → 1D-myo-inositol 2-monophosphate + phosphate | cytosol | - | SJ09890 | -
RXN-7303 | D-myo-inositol (1,2,3,4) tetrakisphosphate + H2O → D-myo-inositol (2,3,4) trisphosphate + phosphate | cytosol | - | SJ09890 | -
RXN-7304 | D-myo-inositol (2,3,4) trisphosphate + H2O → D-myo-inositol (2,4) bisphosphate + phosphate | cytosol | - | SJ09890 | -
RXN-7305 | D-myo-inositol (2,4) bisphosphate + H2O → 1D-myo-inositol 2-monophosphate + phosphate | cytosol | - | SJ09890 | -